Isopentenyl diphosphate biosynthesis via mevalonate pathway in Rhododendron williamsianum

Class: Isoprenoid biosynthesis. Proteins placed by automatic annotation (unreviewed entries).

Sub-pathway: isopentenyl diphosphate from (R)-mevalonate
Step 1 of 3: mevalonate kinase (EC 2.7.1.36). Genes: C3L33_19940 (A0A6A4KRG2), C3L33_09043 (A0A6A4LUB1)
  (R)-mevalonate + ATP = (R)-5-phosphomevalonate + ADP + H(+) [RHEA:17065]

Not placed at a step:
Other members. Genes: C3L33_19051 (A0A6A4KYG2), C3L33_08832 (A0A6A4LPR1)
